Histidine metabolism - Cololabis saira (Pacific saury)
KEGG pathway csai00340
Organism: Cololabis saira (Pacific saury) (Eukaryotes > Animals > Fishes > other Teleostei)
Derived from the reference map by orthology, which does not show that the pathway is active here.
Class: Metabolism > Amino acid metabolism

[Histidine degradation, histidine => N-formiminoglutamate => glutamate (module M00045, complete in this genome)]
1. L-Histidine => Urocanate. L-Histidine <=> Urocanate + Ammonia (R01168, EC 4.3.1.3). Catalysed by histidine ammonia-lyase: hal (133444612).
2. Urocanate => 4-Imidazolone-5-propanoate. 4-Imidazolone-5-propanoate <=> Urocanate + H2O (R02914, EC 4.2.1.49). Catalysed by urocanate hydratase: uroc1 (133448679).
3. 4-Imidazolone-5-propanoate => N-Formimino-L-glutamate. 4-Imidazolone-5-propanoate + H2O <=> N-Formimino-L-glutamate (R02288, EC 3.5.2.7). Catalysed by imidazolonepropionase: amdhd1 (133424049).
4. N-Formimino-L-glutamate => N-Formyl-L-glutamate. Reaction R02286. No gene is listed for this step.
5. N-Formyl-L-glutamate => L-Glutamate. Reaction R00525. No gene is listed for this step.
- Alternative to steps 4-5: N-Formimino-L-glutamate <=> L-Glutamate. 5-Formiminotetrahydrofolate + L-Glutamate <=> Tetrahydrofolate + N-Formimino-L-glutamate (R02287, EC 2.1.2.5). Catalysed by glutamate formiminotransferase / formiminotetrahydrofolate cyclodeaminase: 133424977, 133425281.

[Further reactions]
- Imidazole-4-acetaldehyde => Imidazole-4-acetate. Imidazole-4-acetaldehyde + NAD+ + H2O <=> Imidazole-4-acetate + NADH + H+ (R04065, EC 1.2.1.3). Catalysed by aldehyde dehydrogenase (NAD+): 133424587, 133424906, aldh3a2b (133459594), 133442209; aldehyde dehydrogenase family 9 member A1: 133457960, aldh9a1b (133453074); aldehyde dehydrogenase family 7 member A1: 133457811, 133458463.
- N-Formyl-L-aspartate => L-Aspartate. N-Formyl-L-aspartate + H2O <=> Formate + L-Aspartate (R00526, EC 3.5.1.15). Catalysed by aspartoacylase: 133459785, aspa (133459792).
- Carnosine => L-Histidine. Carnosine + H2O <=> beta-Alanine + L-Histidine (R01166, EC 3.4.13.18). Catalysed by cytosolic nonspecific dipeptidase: 133461450, 133461452.
- L-Histidine => Histamine. L-Histidine <=> Histamine + CO2 (R01167, EC 4.1.1.22). Catalysed by histidine decarboxylase: hdc (133459945).
- Histamine => Imidazole-4-acetaldehyde. Histamine + Oxygen + H2O <=> Imidazole-4-acetaldehyde + Ammonia + Hydrogen peroxide (R02150, EC 1.4.3.22). Catalysed by diamine oxidase: aoc1 (133423563).
- Histamine => N-Methylhistamine. S-Adenosyl-L-methionine + Histamine <=> S-Adenosyl-L-homocysteine + N-Methylhistamine (R02155, EC 2.1.1.8). Catalysed by histamine N-methyltransferase: hnmt (133446307).
- N-Methylhistamine => Methylimidazole acetaldehyde. N-Methylhistamine + H2O + Oxygen <=> Methylimidazole acetaldehyde + Ammonia + Hydrogen peroxide (R04674, EC 1.4.3.22, 1.4.3.4). Catalysed by monoamine oxidase: maoa (133445805), si:ch211-127i16.2 (133455407); diamine oxidase: aoc1.
- Methylimidazole acetaldehyde => Methylimidazoleacetic acid. Methylimidazole acetaldehyde + NAD+ + H2O <=> Methylimidazoleacetic acid + NADH + H+ (R04996, EC 1.2.1.5). Catalysed by aldehyde dehydrogenase (NAD(P)+): aldh3b4 (133450468), aldh3b1 (133422788).
- Carnosine => beta-Alanyl-N(pi)-methyl-L-histidine. S-Adenosyl-L-methionine + Carnosine <=> S-Adenosyl-L-homocysteine + beta-Alanyl-N(pi)-methyl-L-histidine (R02144, EC 2.1.1.22). Catalysed by carnosine N-methyltransferase: carnmt1 (133451620).

[Compounds on the reference map, across all species]
L-Glutamate; 2-Oxoglutarate; L-Aspartate; 5-Phospho-alpha-D-ribose 1-diphosphate; L-Histidine; Carnosine; Histamine; N-Formimino-L-glutamate; Urocanate; L-Histidinol; N-Formyl-L-aspartate; N-Formyl-L-glutamate; L-Histidinol phosphate; N(pi)-Methyl-L-histidine; beta-Alanyl-N(pi)-methyl-L-histidine; 3-(Imidazol-4-yl)-2-oxopropyl phosphate; L-Histidinal; 1-(5-Phospho-D-ribosyl)-ATP; Phosphoribosyl-AMP; Imidazole-4-acetate; Imidazol-5-yl-pyruvate; N-Formimino-L-aspartate; 4-Imidazolone-5-propanoate; 1-(5-Phosphoribosyl)imidazole-4-acetate; D-erythro-1-(Imidazol-4-yl)glycerol 3-phosphate; 1-(5'-Phosphoribosyl)-5-amino-4-imidazolecarboxamide; 5-(5-Phospho-D-ribosylaminoformimino)-1-(5-phosphoribosyl)-imidazole-4-carboxamide; N-(5'-Phospho-D-1'-ribulosylformimino)-5-amino-1-(5''-phospho-D-ribosyl)-4-imidazolecarboxamide; N-Methylhistamine; Imidazole-4-acetaldehyde; (1-Ribosylimidazole)-4-acetate; 4-Imidazolone-5-acetate; 4-(beta-Acetylaminoethyl)imidazole; Hydantoin-5-propionate; Imidazole lactate; Ergothioneine; Thiourocanic acid; 4-Oxoglutaramate; Hercynine; Methylimidazole acetaldehyde; Methylimidazoleacetic acid; N-Carbamyl-L-glutamate; Isoglutamine; Formylisoglutamine; Dihydrourocanate; S-(Hercyn-2-yl)-L-cysteine S-oxide; gamma-L-Glutamyl-S-(hercyn-2-yl)-L-cysteine S-oxide

[Modules complete in this genome]
- Histidine degradation, histidine => N-formiminoglutamate => glutamate (M00045)

[Related pathways]
- Pentose phosphate pathway; Purine metabolism; Alanine, aspartate and glutamate metabolism
